KBase model GCF_000237865.1: One carbon pool by folate
Organism: Haloquadratum walsbyi C23
7 reactions and 6 genes.
The model file names no subsystems; reactions are grouped by the subsystem or pathway that their identifiers have in BiGG, VMH, KEGG or MetaCyc, so a group may be only a fragment of its pathway.

1. 5-methyltetrahydrofolate:NADP+ oxidoreductase, EC 1.5.1.20
   NADP + 5-Methyltetrahydrofolate <=> NADPH + H+ + 5-10-Methylenetetrahydrofolate  (cytosol)
   Genes: HQRW_RS04110

2. 5,10-methylenetetrahydrofolate:NADP+ oxidoreductase, EC 1.5.1.5
   NADP + 5-10-Methylenetetrahydrofolate <=> NADPH + 5-10-Methenyltetrahydrofolate  (cytosol)
   Genes: HQRW_RS09610

3. 5,10-Methenyltetrahydrofolate 5-hydrolase(decyclizing), EC 3.5.4.9
   H2O + 5-10-Methenyltetrahydrofolate <=> H+ + 10-Formyltetrahydrofolate  (cytosol)
   Genes: HQRW_RS04175 or HQRW_RS09610

4. Formate:tetrahydrofolate ligase (ADP-forming), EC 6.3.4.3
   ATP + Formate + Tetrahydrofolate <=> ADP + Phosphate + 10-Formyltetrahydrofolate  (cytosol)
   Genes: HQRW_RS04175

5. 5-methyltetrahydrofolate:NAD+ oxidoreductase, EC 1.5.1.20
   NAD + 5-Methyltetrahydrofolate <=> NADH + H+ + 5-10-Methylenetetrahydrofolate  (cytosol)
   Genes: HQRW_RS04110

6. 5,6,7,8-Tetrahydrofolate:NADP+ oxidoreductase, EC 1.5.1.3
   NADP + Tetrahydrofolate <=> NADPH + H+ + Dihydrofolate  (cytosol)
   Genes: (HQRW_RS07790 and HQRW_RS04565) or folP [HQRW_RS07835]

7. Dihydrofolate:NADP+ oxidoreductase, EC 1.5.1.3
   NADP + Dihydrofolate <=> NADPH + H+ + Folate  (cytosol)
   Genes: (HQRW_RS07790 and HQRW_RS04565) or folP [HQRW_RS07835]

Genes: HQRW_RS04110, HQRW_RS09610, HQRW_RS04175, HQRW_RS07790, HQRW_RS04565, folP